# Cellular respiration > oxidative phosphorylation > alternative NAD(P)H dehydrogenase activities

Organism: Oropetium thomaeum
Source: MapMan bin assignment (PLAZA 5.0)

Cellular respiration > oxidative phosphorylation > alternative NAD(P)H dehydrogenase activities > type-II NAD(P)H dehydrogenase activities (7):
Ot_Chr7_g16535, Ot_Chr3_g18768, Ot_Chr9_g23343, Ot_Chr2_g17141, Ot_Chr2_g06274, Ot_Chr3_gn34384, Ot_Chr2_gn32030

Cellular respiration > oxidative phosphorylation > alternative NAD(P)H dehydrogenase activities > alternative oxidase (AOx) (4):
Ot_Chr1_g19337, Ot_Chr6_g01586, Ot_Chr6_gn37018, Ot_Chr6_gn37019

Cellular respiration > oxidative phosphorylation > alternative NAD(P)H dehydrogenase activities > mitochondrial uncoupling protein (PUMP) (1):
Ot_Chr6_g23764

Identifier: 2.4.2
Parent bin: Cellular respiration > oxidative phosphorylation
Child terms with annotated genes: Cellular respiration > oxidative phosphorylation > alternative NAD(P)H dehydrogenase activities > type-II NAD(P)H dehydrogenase activities (7); Cellular respiration > oxidative phosphorylation > alternative NAD(P)H dehydrogenase activities > alternative oxidase (AOx) (4); Cellular respiration > oxidative phosphorylation > alternative NAD(P)H dehydrogenase activities > mitochondrial uncoupling protein (PUMP) (1)
